# Chloroalkane and chloroalkene degradation - Umezawaea sp. Da 62-37
KEGG pathway ume00625
Organism: Umezawaea sp. Da 62-37 (Prokaryotes > Bacteria > Actinomycetota > Umezawaea)
Genes are placed on KEGG's reference pathway by orthology. The organism may not use every step.
Class: Metabolism > Xenobiotics biodegradation and metabolism

[Reactions]
* 1,2-Dichloroethane => 2-Chloroethanol. 1,2-Dichloroethane + H2O <=> 2-Chloroethanol + Hydrochloric acid (R05284, EC 3.8.1.5). Catalysed by haloalkane dehalogenase: RM788_50020.
* Chloroacetaldehyde => Chloroacetic acid. Chloroacetaldehyde + NAD+ + H2O <=> Chloroacetic acid + NADH + H+ (R05286, EC 1.2.1.3). Catalysed by aldehyde dehydrogenase (NAD+): RM788_21165.
* Chloroacetic acid => Glycolate. Chloroacetic acid + H2O <=> Glycolate + Hydrochloric acid (R05287, EC 3.8.1.3). Catalysed by haloacetate dehalogenase: RM788_00990, RM788_01385.
* trans-1,3-Dichloropropene => trans-3-Chloro-2-propene-1-ol. trans-1,3-Dichloropropene + H2O <=> trans-3-Chloro-2-propene-1-ol + Hydrochloric acid (R05367, EC 3.8.1.5). Catalysed by haloalkane dehalogenase: RM788_50020.
* trans-3-Chloro-2-propene-1-ol => trans-3-Chloroallyl aldehyde. trans-3-Chloro-2-propene-1-ol + NAD+ <=> trans-3-Chloroallyl aldehyde + NADH + H+ (R05233, EC 1.1.1.1). Catalysed by alcohol dehydrogenase, propanol-preferring: RM788_31195.
* trans-3-Chloroallyl aldehyde => trans-3-Chloroacrylic acid. trans-3-Chloroallyl aldehyde + H2O <=> trans-3-Chloroacrylic acid + 2 H+ (R05237, EC 1.2.1.3). Catalysed by aldehyde dehydrogenase (NAD+): RM788_21165.
* cis-1,3-Dichloropropene => cis-3-Chloro-2-propene-1-ol. cis-1,3-Dichloropropene + H2O <=> cis-3-Chloro-2-propene-1-ol + Hydrochloric acid (R05368, EC 3.8.1.5). Catalysed by haloalkane dehalogenase: RM788_50020.
* cis-3-Chloro-2-propene-1-ol => cis-3-Chloroallyl aldehyde. cis-3-Chloro-2-propene-1-ol + NAD+ <=> cis-3-Chloroallyl aldehyde + NADH + H+ (R05234, EC 1.1.1.1). Catalysed by alcohol dehydrogenase, propanol-preferring: RM788_31195.
* cis-3-Chloroallyl aldehyde => cis-3-Chloroacrylic acid. cis-3-Chloroallyl aldehyde + H2O <=> cis-3-Chloroacrylic acid + 2 H+ (R05238, EC 1.2.1.3). Catalysed by aldehyde dehydrogenase (NAD+): RM788_21165.
